Wybutosine-tRNA(Phe) biosynthesis in Pan paniscus

Class: tRNA modification. Proteins placed by automatic annotation (unreviewed entries).

Member: tRNA(Phe) 7-[(3-amino-3-carboxypropyl)-4-demethylwyosine(37)-N(4)]-methyltransferase (EC 2.1.1.282). Genes: ENSPPAG00000043438.1 (A0A2R9CIA4)
  4-demethyl-7-[(3S)-3-amino-3-carboxypropyl]wyosine(37) in tRNA(Phe) + S-adenosyl-L-methionine = 7-[(3S)-3-amino-3-carboxypropyl]wyosine(37) in tRNA(Phe) + S-adenosyl-L-homocysteine + H(+) [RHEA:36635]
Member: tRNA(Phe) [7-(3-amino-3-carboxypropyl)wyosine(37)-O]-methyltransferase (EC 2.1.1.290); tRNA(Phe) {7-[3-amino-3-(methoxycarbonyl)propyl]wyosine(37)-N}-methoxycarbonyltransferase (EC 2.3.1.231). Genes: ENSPPAG00000006744.1 (A0A2R8ZD65)
  7-[(3S)-3-amino-3-carboxypropyl]wyosine(37) in tRNA(Phe) + S-adenosyl-L-methionine = 7-[(3S)-(3-amino-3-methoxycarbonyl)propyl]wyosine(37) in tRNA(Phe) + S-adenosyl-L-homocysteine [RHEA:36903]
  7-[(3S)-(3-amino-3-methoxycarbonyl)propyl]wyosine(37) in tRNA(Phe) + S-adenosyl-L-methionine + CO2 = wybutosine(37) in tRNA(Phe) + S-adenosyl-L-homocysteine + 2 H(+) [RHEA:37119]
